Pyridoxal 5'-phosphate biosynthesis in Tsukamurella pulmonis

Class: Cofactor biosynthesis. Proteins placed by automatic annotation (unreviewed entries).

Member: pyridoxal 5'-phosphate synthase (glutamine hydrolyzing) (EC 4.3.3.6). Genes: pdxS (SAMN04489765_2192, A0A1H1EGW5)
  aldehydo-D-ribose 5-phosphate + D-glyceraldehyde 3-phosphate + L-glutamine = pyridoxal 5'-phosphate + L-glutamate + phosphate + 3 H2O + H(+) [RHEA:31507]
Member: pyridoxal 5'-phosphate synthase (glutamine hydrolyzing) (EC 4.3.3.6); glutaminase (EC 3.5.1.2). Genes: pdxT (SAMN04489765_2196, A0A1H1EGR7)
  aldehydo-D-ribose 5-phosphate + D-glyceraldehyde 3-phosphate + L-glutamine = pyridoxal 5'-phosphate + L-glutamate + phosphate + 3 H2O + H(+) [RHEA:31507]
  L-glutamine + H2O = L-glutamate + NH4(+) [RHEA:15889]
